Proline biosynthesis in Sedimentibacter zth1

Genome GCF_017352195.1 (Tissierellia); 1 of 4 orthologous groups present.

- ProC, Pyrroline-5-carboxylate reductase (COG0345; EC 1.5.1.2): JYG23_RS09060 (WP_207235354.1, 268 aa)
  (1) L-proline + NAD(+) = (S)-1-pyrroline-5-carboxylate + NADH + 2 H(+). (2) L-proline + NADP(+) = (S)-1-pyrroline-5-carboxylate + NADPH + 2 H(+)
Not found in this genome: ProB (COG0263), ProA (COG0014), OCDMu (COG2423)
